MapMan bin: Protein translocation > mitochondrion > inner mitochondrion membrane TIM22 insertion system > component Tim22
Species: Miscanthus sinensis
Database: MapMan bin assignment (PLAZA 5.0)
Identifier: 23.2.4.1
Parent bin: Protein translocation > mitochondrion > inner mitochondrion membrane TIM22 insertion system

Genes assigned to this bin (2):
- Misin02G378200
- Misin01G385200
